A KEGG organism pathway
Organism: Pyrobaculum oguniense (Prokaryotes > Archaea > Thermoproteota > Pyrobaculum)
Derived from the reference map by orthology, which does not show that the pathway is active here.

Reactions:
  Propenoyl-CoA <=> 3-Hydroxypropionyl-CoA. 3-Hydroxypropionyl-CoA <=> Propenoyl-CoA + H2O (R03045, EC 4.2.1.17). Catalysed by enoyl-CoA hydratase: Pogu_1350.
  3-Oxopropanoate => Acetyl-CoA. 3-Oxopropanoate + CoA + NAD+ <=> Acetyl-CoA + CO2 + NADH + H+ (R00705, EC 1.2.1.18, 1.2.1.27). Catalysed by malonate-semialdehyde dehydrogenase (acetylating) / methylmalonate-semialdehyde dehydrogenase: Pogu_1792.
  3-Oxopropanoate => Acetyl-CoA. 3-Oxopropanoate + CoA + NADP+ <=> Acetyl-CoA + CO2 + NADPH + H+ (R00706, EC 1.2.1.18). Catalysed by malonate-semialdehyde dehydrogenase (acetylating) / methylmalonate-semialdehyde dehydrogenase: Pogu_1792.
  Oxaloacetate + Propanoyl-CoA <=> 2-Methylcitrate. 2-Methylcitrate + CoA <=> Propanoyl-CoA + Oxaloacetate + H2O (R00931, EC 2.3.3.5). Catalysed by 2-methylcitrate synthase: Pogu_1250, Pogu_2629.
  2-Methylcitrate => (Z)-But-2-ene-1,2,3-tricarboxylate. 2-Methylcitrate <=> (Z)-But-2-ene-1,2,3-tricarboxylate + H2O (R04424, EC 4.2.1.79). Catalysed by 2-methylcitrate dehydratase: Pogu_1553.
  (Z)-But-2-ene-1,2,3-tricarboxylate <=> (2S,3R)-3-Hydroxybutane-1,2,3-tricarboxylate. (2S,3R)-3-Hydroxybutane-1,2,3-tricarboxylate <=> (Z)-But-2-ene-1,2,3-tricarboxylate + H2O (R04425, EC 4.2.1.99). Catalysed by aconitate hydratase A / 2-methylisocitrate dehydratase: Pogu_1732.
  (2S,3R)-3-Hydroxybutane-1,2,3-tricarboxylate <=> Succinate. (2S,3R)-3-Hydroxybutane-1,2,3-tricarboxylate <=> Pyruvate + Succinate (R00409, EC 4.1.3.30). Catalysed by isocitrate/methylisocitrate lyase: Pogu_1657; methylisocitrate lyase: Pogu_1552.
  Propanoyl-CoA <=> Propionyladenylate. Propionyladenylate + CoA <=> AMP + Propanoyl-CoA (R00926, EC 6.2.1.1). Catalysed by acetyl-CoA synthetase: Pogu_0907, Pogu_1406, Pogu_1993.
  Propionyladenylate <=> Propanoate. ATP + Propanoate <=> Diphosphate + Propionyladenylate (R01354, EC 6.2.1.1). Catalysed by acetyl-CoA synthetase: Pogu_0907, Pogu_1406, Pogu_1993.
  Propanoate <=> Propanoyl-CoA. ATP + Propanoate + CoA <=> ADP + Orthophosphate + Propanoyl-CoA (R00920, EC 6.2.1.13). Catalysed by acetate---CoA ligase (ADP-forming) subunit alpha: Pogu_0326; acetate---CoA ligase (ADP-forming) subunit beta: Pogu_0325.
  Propanoyl-CoA => 2-Oxobutanoate. 2 Oxidized ferredoxin + 2-Oxobutanoate + CoA <=> 2 Reduced ferredoxin + Propanoyl-CoA + CO2 + 2 H+ (R01199, EC 1.2.7.1). Catalysed by pyruvate ferredoxin oxidoreductase alpha subunit: Pogu_0428, Pogu_2285; pyruvate ferredoxin oxidoreductase beta subunit: Pogu_0429, Pogu_2284; pyruvate ferredoxin oxidoreductase delta subunit: Pogu_0427, Pogu_2286; pyruvate ferredoxin oxidoreductase gamma subunit: Pogu_0426, Pogu_2287.
  Enzyme N6-(dihydrolipoyl)lysine => Enzyme N6-(lipoyl)lysine. Enzyme N6-(dihydrolipoyl)lysine + NAD+ <=> Enzyme N6-(lipoyl)lysine + NADH + H+ (R07618, EC 1.8.1.4). Catalysed by dihydrolipoyl dehydrogenase: Pogu_1069.
  Propanoate <=> Propanoyl-CoA. Acetyl-CoA + Propanoate <=> Acetate + Propanoyl-CoA (R00928, EC 2.8.3.1). Catalysed by propionate CoA-transferase: Pogu_1452.
  beta-Alanine <=> 3-Oxopropanoate. beta-Alanine + 2-Oxoglutarate <=> 3-Oxopropanoate + L-Glutamate (R00908, EC 2.6.1.19). Catalysed by 4-aminobutyrate aminotransferase: Pogu_2303.
  (S)-Methylmalonate semialdehyde => Propanoyl-CoA. (S)-Methylmalonate semialdehyde + CoA + NAD+ <=> Propanoyl-CoA + CO2 + NADH + H+ (R00935, EC 1.2.1.27). Catalysed by malonate-semialdehyde dehydrogenase (acetylating) / methylmalonate-semialdehyde dehydrogenase: Pogu_1792.
  Succinate <=> Succinyl-CoA. ATP + Succinate + CoA <=> ADP + Orthophosphate + Succinyl-CoA (R00405, EC 6.2.1.5). Catalysed by succinyl-CoA synthetase alpha subunit: Pogu_0684; succinyl-CoA synthetase beta subunit: Pogu_0685.
  (S)-Lactate <=> Lactoyl-CoA. Lactoyl-CoA + Propanoate <=> (S)-Lactate + Propanoyl-CoA (R01449, EC 2.8.3.1). Catalysed by propionate CoA-transferase: Pogu_1452.

Compounds on the reference map, across all species:
Acetyl-CoA; Succinate; Thiamin diphosphate; Malonyl-CoA; Succinyl-CoA; beta-Alanine; Propanoyl-CoA; 2-Oxobutanoate; Glycerone phosphate; Propanoate; (S)-Lactate; 3-Oxopropanoate; (S)-Lactaldehyde; Propanal; Acrylic acid; Methylglyoxal; Propane-1,2-diol; (S)-Methylmalonyl-CoA; Propynoate; Lactoyl-CoA; Propenoyl-CoA; 3-Hydroxypropanoate; (R)-Methylmalonyl-CoA; Methylmalonate; 2-Methylcitrate; beta-Alanyl-CoA; Propanoyl phosphate; (Z)-But-2-ene-1,2,3-tricarboxylate; (2S,3R)-3-Hydroxybutane-1,2,3-tricarboxylate; Hydroxyacetone; 3-Hydroxypropionyl-CoA; Propane-1-ol; Propionyladenylate; 2-Hydroxybutanoic acid; 3-Oxopropionyl-CoA; (S)-Methylmalonate semialdehyde; Enzyme N6-(lipoyl)lysine; Enzyme N6-(dihydrolipoyl)lysine; 2-(alpha-Hydroxypropyl)thiamine diphosphate; Enzyme N6-(S-propyldihydrolipoyl)lysine; 2-Methyl-trans-aconitate

This pathway is Propanoate metabolism - Pyrobaculum oguniense.
KEGG pathway pog00640
Class: Metabolism > Carbohydrate metabolism

Modules complete in this genome:
  Methylcitrate cycle (M00982)

Related pathways:
  Glycolysis / Gluconeogenesis; Citrate cycle (TCA cycle); Glycine, serine and threonine metabolism; Cysteine and methionine metabolism; Valine, leucine and isoleucine degradation; beta-Alanine metabolism; Pyruvate metabolism; C5-Branched dibasic acid metabolism; Pantothenate and CoA biosynthesis
